Protoporphyrin-IX biosynthesis in Halorubrum distributum JCM 9100

Class: Porphyrin-containing compound metabolism. Proteins placed by automatic annotation (unreviewed entries).

Sub-pathway: 5-aminolevulinate from L-glutamyl-tRNA(Glu)
Step 1 of 2: glutamyl-tRNA reductase (EC 1.2.1.70). Genes: hemA (C465_04449, M0ETS5)
  (S)-4-amino-5-oxopentanoate + tRNA(Glu) + NADP(+) = L-glutamyl-tRNA(Glu) + NADPH + H(+) [RHEA:12344]
Step 2 of 2: glutamate-1-semialdehyde 2,1-aminomutase (EC 5.4.3.8). Genes: hemL (C465_15657, M0EBE3)
  (S)-4-amino-5-oxopentanoate = 5-aminolevulinate [RHEA:14265]

Sub-pathway: coproporphyrinogen-III from 5-aminolevulinate
Step 1 of 4: porphobilinogen synthase (EC 4.2.1.24). Genes: C465_14982 (M0EAY7)
  2 5-aminolevulinate = porphobilinogen + 2 H2O + H(+) [RHEA:24064]
